Organism: Bifidobacterium actinocoloniiforme DSM 22766. Proteins placed by automatic annotation (unreviewed entries).

Sub-pathway: S-adenosyl-L-methionine from L-methionine
Step 1 of 1: methionine adenosyltransferase (EC 2.5.1.6). Genes: metK (BACT_0987, A0A086Z185)
  L-methionine + ATP + H2O = S-adenosyl-L-methionine + phosphate + diphosphate [RHEA:21080]

Pathway: S-adenosyl-L-methionine biosynthesis (amino-acid biosynthesis) in Bifidobacterium actinocoloniiforme DSM 22766.
